EMBL GEMs Mangrovimonas yunxiaonensis LY01: Transport, extracellular
Organism: Mangrovimonas yunxiaonensis LY01
28 reactions and 9 genes.
The model file names no subsystems; reactions are grouped by the subsystem or pathway that their identifiers have in BiGG, VMH, KEGG or MetaCyc, so a group may be only a fragment of its pathway.

1. Acetoacetate transport via proton symport (ACACt2)
   Acetoacetate [extracellular space] + H+ [extracellular space] ⇌ Acetoacetate [cytosol] + H+ [cytosol]
   Genes: WP_036120878.1

2. Acetaldehyde reversible transport (ACALDt)
   Acetaldehyde [extracellular space] ⇌ Acetaldehyde [cytosol]
   Genes: none (spontaneous)

3. L alanine reversible transport via proton symport (ALAt2r)
   L-Alanine [extracellular space] + H+ [extracellular space] ⇌ L-Alanine [cytosol] + H+ [cytosol]
   Genes: WP_036118363.1

4. Alanine-Sodium symporter (ALAt4)
   L-Alanine [extracellular space] + Sodium [extracellular space] → L-Alanine [cytosol] + Sodium [cytosol]
   Genes: WP_036118363.1

5. ARGtiDF (ARGt5r)
   L-Arginine [extracellular space] ⇌ L-Arginine [cytosol]

6. Butyrate transport via proton symport, reversible (BUTt2r)
   Butyrate (n-C4:0) [extracellular space] + H+ [extracellular space] ⇌ Butyrate (n-C4:0) [cytosol] + H+ [cytosol]
   Genes: WP_036120878.1

7. Benzoate transport (diffusion) (BZt)
   Benzoate [extracellular space] ⇌ Benzoate [cytosol]
   Genes: none (spontaneous)

8. CO2 transporter via diffusion (CO2t)
   CO2 [extracellular space] ⇌ CO2 [cytosol]
   Genes: none (spontaneous)

9. Deoxyadenosine transport in via proton symport (DADNt2)
   Deoxyadenosine [extracellular space] + H+ [extracellular space] → Deoxyadenosine [cytosol] + H+ [cytosol]
   Genes: WP_036119450.1

10. Deoxycytidine transport in via proton symport (DCYTt2)
   Deoxycytidine [extracellular space] + H+ [extracellular space] → Deoxycytidine [cytosol] + H+ [cytosol]
   Genes: WP_036119450.1

11. Deoxyuridine transport in via proton symport (DURIt2)
   Deoxyuridine [extracellular space] + H+ [extracellular space] → Deoxyuridine [cytosol] + H+ [cytosol]
   Genes: WP_036119450.1

12. Ethanolamine transport via diffusion  extracellular (ETHAt)
   Ethanolamine [extracellular space] ⇌ Ethanolamine [cytosol]

13. Glyceraldehyde facilitated diffusion (GLYALDt)
   D-Glyceraldehyde [extracellular space] ⇌ D-Glyceraldehyde [cytosol]

14. Glycine reversible transport via proton symport (GLYt2r)
   Glycine [extracellular space] + H+ [extracellular space] ⇌ Glycine [cytosol] + H+ [cytosol]
   Genes: WP_036118363.1

15. H2O transport via diffusion (H2Ot)
   H2O [extracellular space] ⇌ H2O [cytosol]
   Genes: none (spontaneous)

16. H2St
   Hydrogen sulfide [extracellular space] ⇌ Hydrogen sulfide [cytosol]
   Genes: none (spontaneous)

17. Potassium reversible transport  via proton symport (Kt2r)
   H+ [extracellular space] + Potassium [extracellular space] → H+ [cytosol] + Potassium [cytosol]
   Genes: WP_036119269.1 or WP_036121525.1

18. Sodium proton antiporter  HNA is 11 (NAt3_1)
   Sodium [cytosol] + H+ [extracellular space] → H+ [cytosol] + Sodium [extracellular space]
   Genes: WP_036121277.1 or WP_036123106.1

19. Ammonia reversible transport (NH4t)
   Ammonium [extracellular space] ⇌ Ammonium [cytosol]
   Genes: none (spontaneous)

20. O2 transport  diffusion (O2t)
   O2 [extracellular space] ⇌ O2 [cytosol]
   Genes: none (spontaneous)

21. L proline reversible transport via proton symport (PROt2r)
   H+ [extracellular space] + L-Proline [extracellular space] ⇌ H+ [cytosol] + L-Proline [cytosol]
   Genes: WP_036118984.1

22. Na+/Proline-L symporter (PROt4)
   Sodium [extracellular space] + L-Proline [extracellular space] → Sodium [cytosol] + L-Proline [cytosol]
   Genes: WP_036118984.1

23. Pyridoxine transport via diffusion (PYDXNtr)
   Pyridoxine [extracellular space] ⇌ Pyridoxine [cytosol]

24. SO4t4 2 (SO4t4_2)
   2 Sodium [extracellular space] + Sulfate [extracellular space] → 2 Sodium [cytosol] + Sulfate [cytosol]
   Genes: WP_036120278.1

25. Thiamine transport in via proton symport (THMt2)
   H+ [extracellular space] + Thiamin [extracellular space] → H+ [cytosol] + Thiamin [cytosol]

26. Urea transport via facilitate diffusion (UREAt)
   Urea [extracellular space] ⇌ Urea [cytosol]

27. Uridine transport in via proton symport (URIt2)
   H+ [extracellular space] + Uridine [extracellular space] → H+ [cytosol] + Uridine [cytosol]
   Genes: WP_036119450.1

28. Xanthosine transport in via proton symport (XTSNt2)
   H+ [extracellular space] + Xanthosine [extracellular space] ⇌ H+ [cytosol] + Xanthosine [cytosol]